Carbohydrates and related molecules in Kurthia huakuii LAM0618
Subsystem of EMBL GEMs Kurthia huakuii LAM0618, a genome-scale metabolic model of Kurthia huakuii LAM0618. It holds 9 reactions and 9 genes.
The model file names no subsystems; reactions are grouped by the subsystem or pathway that their identifiers have in BiGG, VMH, KEGG or MetaCyc, so a group may be only a fragment of its pathway.

- H2O + NAD+ + Propanal => 2 H+ + NADH + Propionate (n-C3:0) in the cytosol. Aldehyde dehydrogenase  propanal  NAD, encoded by WP_029500327.1.
- H2O + NAD+ + Aminoacetaldehyde => Glycine + H+ + NADH in the cytosol. Aldehyde dehydrogenase  aminoacetaldehyde  NAD, encoded by WP_029500327.1.
- L-Arabinose + H+ + NADPH <=> NADP+ + L Arabinitol in the cytosol. Arabinose reductase (EC 1.1.1.2, 1.1.1.21), encoded by WP_029498601.1.
- 2 Glyoxylate + H+ => CO2 + 2 Hydroxy 3 oxopropanoate in the cytosol. Glyoxalate carboligase (EC 4.1.1.47), no gene assigned.
- (R)-Glycerate + NAD+ <=> H+ + NADH + 2 Hydroxy 3 oxopropanoate in the cytosol. 2 hydroxy 3 oxopropionate reductase  NAD (EC 1.1.1, 1.1.1.60), encoded by WP_029498079.1.
- ATP + D Gluconate => 6-Phospho-D-gluconate + ADP + H+ in the cytosol. Gluconokinase (EC 2.7.1.12), encoded by WP_029498686.1.
- 2-Methylcitrate <=> Methylisocitrate in the cytosol. Methyl cis aconitase, encoded by WP_029500281.1.
- FADH2 [cytosol] + 2 H+ [extracellular space] + Menaquinone 7 [cytosol] => FAD [cytosol] + 2 H+ [cytosol] + Menaquinol 7 [cytosol]. Succinate dehydrogenase, encoded by WP_029499383.1 and WP_029499384.1 and WP_029499385.1.
- H+ + L-tartrate => CO2 + (R)-Glycerate in the cytosol. Tartrate decarboxylase (EC 4.1.1.73), encoded by WP_029499745.1.

Genes: WP_029500327.1, WP_029498601.1, WP_029498686.1, WP_029498079.1, WP_029500281.1, WP_029499383.1, WP_029499384.1, WP_029499385.1, WP_029499745.1